# DNA damage response > nucleotide excision repair (NER)

Organism: Chlamydomonas reinhardtii
Source: MapMan bin assignment (PLAZA 5.0)

DNA damage response > nucleotide excision repair (NER) > global genome nucleotide excision repair (GG-NER) (4):
- CHLRE_10g432000v5 (uncharacterized protein)
- CHLRE_11g468450v5 (uncharacterized protein)
- CHLRE_12g557400v5 (uncharacterized protein)
- CHLRE_13g577550v5 (uncharacterized protein)

DNA damage response > nucleotide excision repair (NER) > transcription-coupled nucleotide excision repair (TC-NER) (4):
CHLRE_01g032100v5, CHLRE_01g032139v5, CHLRE_06g270850v5, CHLRE_07g336200v5

DNA damage response > nucleotide excision repair (NER) > multi-functional TFIIh complex (9):
CHLRE_03g172050v5, CHLRE_03g179550v5, CHLRE_06g297016v5, CHLRE_09g388000v5, CHLRE_09g403300v5, CHLRE_10g466550v5, CHLRE_14g632783v5, CHLRE_16g672753v5, CHLRE_17g706300v5

DNA damage response > nucleotide excision repair (NER) > XPF-ERCC1 DNA repair endonuclease complex (2):
CHLRE_03g196651v5 CHLRE_06g311400v5

DNA damage response > nucleotide excision repair (NER) > DNA repair endonuclease (XPG) (1):
- CHLRE_10g429050v5 (uncharacterized protein)

Identifier: 14.6
Parent bin: DNA damage response
Child terms with annotated genes: DNA damage response > nucleotide excision repair (NER) > global genome nucleotide excision repair (GG-NER) (4); DNA damage response > nucleotide excision repair (NER) > transcription-coupled nucleotide excision repair (TC-NER) (4); DNA damage response > nucleotide excision repair (NER) > multi-functional TFIIh complex (9); DNA damage response > nucleotide excision repair (NER) > XPF-ERCC1 DNA repair endonuclease complex (2); DNA damage response > nucleotide excision repair (NER) > DNA repair endonuclease (XPG) (1)
